Naphthalene degradation - Bradyrhizobium oligotrophicum
KEGG pathway aol00626
Organism: Bradyrhizobium oligotrophicum (Prokaryotes > Bacteria > Alphaproteobacteria > Bradyrhizobium)
The steps and any description are KEGG's general ones. This genome's genes are matched to them by orthology.
Class: Metabolism > Xenobiotics biodegradation and metabolism

Reactions
* 1-Hydroxymethylnaphthalene => 1-Naphthaldehyde. 1-Hydroxymethylnaphthalene + NAD+ <=> 1-Naphthaldehyde + NADH + H+ (R06917, EC 1.1.1.1). Catalysed by alcohol dehydrogenase: S58_03840; S-(hydroxymethyl)glutathione dehydrogenase / alcohol dehydrogenase: S58_22220, S58_25150, S58_67030; alcohol dehydrogenase, propanol-preferring: S58_23950, S58_41710, S58_47430, S58_51550.
* (2-Naphthyl)methanol => 2-Naphthaldehyde. (2-Naphthyl)methanol + NAD+ <=> 2-Naphthaldehyde + NADH + H+ (R06927, EC 1.1.1.1). Catalysed by alcohol dehydrogenase: S58_03840; S-(hydroxymethyl)glutathione dehydrogenase / alcohol dehydrogenase: S58_22220, S58_25150, S58_67030; alcohol dehydrogenase, propanol-preferring: S58_23950, S58_41710, S58_47430, S58_51550.
